C5-Branched dibasic acid metabolism - Acinetobacter tandoii
KEGG pathway atn00660
Organism: Acinetobacter tandoii (Prokaryotes > Bacteria > other Gammaproteobacteria > Acinetobacter)
Genes are placed on KEGG's reference pathway by orthology. The organism may not use every step.
Class: Metabolism > Carbohydrate metabolism

## Isoleucine biosynthesis, pyruvate => 2-oxobutanoate (module M00535, partly present)
1. Pyruvate => (R)-2-Methylmalate. Reaction R07399. No gene is listed for this step.
2. (R)-2-Methylmalate <=> 2-Methylmaleate. (R)-2-Methylmalate <=> 2-Methylmaleate + H2O (R03896, EC 4.2.1.35). Catalysed by 3-isopropylmalate/(R)-2-methylmalate dehydratase large subunit: leuC (FM020_13825); 3-isopropylmalate/(R)-2-methylmalate dehydratase small subunit: leuD (FM020_13820).
3. 2-Methylmaleate <=> D-erythro-3-Methylmalate. 2-Methylmaleate + H2O <=> D-erythro-3-Methylmalate (R03898, EC 4.2.1.35). Catalysed by 3-isopropylmalate/(R)-2-methylmalate dehydratase large subunit: leuC; 3-isopropylmalate/(R)-2-methylmalate dehydratase small subunit: leuD.
4. D-erythro-3-Methylmalate <=> 2-Oxobutanoate. 2-Oxobutanoate + CO2 + NADH + H+ <=> D-erythro-3-Methylmalate + NAD+ (R00994, EC 1.1.1.85). Catalysed by 3-isopropylmalate dehydrogenase: leuB (FM020_13810).

## Further reactions
  Pyruvate => Parapyruvate. Parapyruvate <=> 2 Pyruvate (R00008, EC 4.1.3.17). Catalysed by 4-hydroxy-4-methyl-2-oxoglutarate aldolase: ligK (FM020_08430).
  Pyruvate => (S)-2-Acetolactate. (S)-2-Acetolactate + CO2 <=> 2 Pyruvate (R00226, EC 2.2.1.6). Catalysed by acetolactate synthase I/II/III large subunit: FM020_01610; acetolactate synthase I/III small subunit: ilvN (FM020_01615).
  Itaconate <=> Itaconyl-CoA. ATP + Itaconate + CoA <=> ADP + Orthophosphate + Itaconyl-CoA (R02404, EC 6.2.1.5). Catalysed by succinyl-CoA synthetase alpha subunit: sucD (FM020_11640); succinyl-CoA synthetase beta subunit: sucC (FM020_11645).
